One subsystem of Gut microbiome atlas model msp_1340, a genome-scale metabolic model of unclassified Butyricimonas (metagenomic species pangenome msp_1340): 20 reactions.
The model file names no subsystems; reactions are grouped by the subsystem or pathway that their identifiers have in BiGG, VMH, KEGG or MetaCyc, so a group may be only a fragment of its pathway.

1. 2-Oxoglutaramate amidohydrolase, EC 3.5.1.3
   H2O + 2-Oxoglutaramate -> NH3 + 2-Oxoglutarate  (cytosol)

2. L-Glutamate:NADP+ oxidoreductase (transaminating), EC 1.4.1.13
   NADPH + 2-Oxoglutarate + L-Glutamine + H+ -> NADP + 2 L-Glutamate  (cytosol)

3. L-Glutamate:ammonia ligase (ADP-forming), EC 6.3.1.2
   ATP + NH3 + L-Glutamate -> ADP + Phosphate + L-Glutamine + H+  (cytosol)

4. L-Glutamine amidohydrolase, EC 3.5.1.2, 3.5.1.38, 6.3.5.5
   H2O + L-Glutamine -> NH3 + L-Glutamate  (cytosol)

5. L-Glutamate 1-carboxy-lyase, EC 4.1.1.15, 4.1.1.19
   L-Glutamate + H+ -> CO2 + GABA  (cytosol)

6. L-Aspartate:2-oxoglutarate aminotransferase, EC 2.6.1.1
   2-Oxoglutarate + L-Aspartate <-> L-Glutamate + Oxaloacetate  (cytosol)

7. L-1-Pyrroline-5-carboxylate:NAD+ oxidoreductase, EC 1.5.1.12
   NADH + L-Glutamate + H+ -> 2 H2O + NAD + 1-Pyrroline-5-carboxylate  (cytosol)

8. L-1-Pyrroline-5-carboxylate:NAD+ oxidoreductase, EC 1.5.1.12
   NADPH + L-Glutamate + H+ -> 2 H2O + NADP + 1-Pyrroline-5-carboxylate  (cytosol)

9. L-aspartate:L-glutamine amido-ligase (AMP-forming), EC 6.3.5.4
   H2O + ATP + L-Aspartate + L-Glutamine -> PPi + AMP + L-Glutamate + L-Asparagine  (cytosol)

10. L-Asparagine amidohydrolase, EC 3.5.1.1, 3.5.1.38
   H2O + L-Asparagine -> NH3 + L-Aspartate  (cytosol)

11. L-Aspartic acid:oxygen oxidoreductase (deaminating), EC 1.4.3.2, 1.4.3.16
   H2O + O2 + L-Aspartate -> NH3 + H2O2 + Oxaloacetate  (cytosol)

12. L-Aspartate:ammonia ligase (AMP-forming), EC 6.3.1.1
   ATP + NH3 + L-Aspartate -> PPi + AMP + L-Asparagine  (cytosol)

13. L-Aspartate ammonia-lyase, EC 3.5.1.38, 4.3.1.1
   L-Aspartate -> NH3 + Fumarate  (cytosol)

14. L-Citrulline:L-aspartate ligase (AMP-forming), EC 6.3.4.5
   ATP + L-Aspartate + Citrulline <-> PPi + AMP + L-Argininosuccinate  (cytosol)

15. N-(L-Argininosuccinate) arginie-lyase, EC 4.3.2.1
   L-Argininosuccinate -> L-Arginine + Fumarate  (cytosol)

16. L-Glutamine:D-fructose-6-phosphate aminotransferase (hexose, EC 2.6.1.16
   L-Glutamine + D-fructose-6-phosphate -> L-Glutamate + D-Glucosamine phosphate  (cytosol)

17. L-Glutamate:NAD+ oxidoreductase (deaminating), EC 1.4.1.2, 1.4.1.3, 1.4.1.4
   NADH + NH3 + 2-Oxoglutarate + H+ -> H2O + NAD + L-Glutamate  (cytosol)

18. L-Glutamate:NADP+ oxidoreductase (deaminating), EC 1.4.1.3, 1.4.1.4
   NADPH + NH3 + 2-Oxoglutarate + H+ -> H2O + NADP + L-Glutamate  (cytosol)

19. 2-Oxosuccinamate amidohydrolase, EC 3.5.1.3
   H2O + 2-Oxosuccinamate -> NH3 + Oxaloacetate  (cytosol)

20. L-Alanine:NAD+ oxidoreductase (deaminating), EC 1.4.1.1
   NADH + NH3 + Pyruvate + H+ -> H2O + NAD + L-Alanine  (cytosol)

Subsystem: Alanine, aspartate and glutamate metabolism